Glycolysis / Gluconeogenesis in unclassified Prevotellaceae (metagenomic species pangenome msp_0667)
Subsystem of Gut microbiome atlas model msp_0667, a genome-scale metabolic model of unclassified Prevotellaceae (metagenomic species pangenome msp_0667). It holds 16 reactions.
The model file names no subsystems; reactions are grouped by the subsystem or pathway that their identifiers have in BiGG, VMH, KEGG or MetaCyc, so a group may be only a fragment of its pathway.

reaction | equation | compartment | EC | gene rule | PMID
rxn00011: pyruvate:thiamin diphosphate acetaldehydetransferase | Pyruvate + TPP + H+ → CO2 + 2-Hydroxyethyl-ThPP | cytosol | 1.2.4.1, 2.2.1.6, 4.1.1.1 | - | -
rxn00247: ATP:oxaloacetate carboxy-lyase (transphosphorylating) | ATP + Oxaloacetate + H+ → ADP + CO2 + Phosphoenolpyruvate | cytosol | 4.1.1.49 | - | -
rxn00459: 2-Phospho-D-glycerate hydro-lyase | 2-Phospho-D-glycerate ⇌ H2O + Phosphoenolpyruvate | cytosol | 4.2.1.11 | - | -
rxn00543: Ethanol:NAD+ oxidoreductase | NAD + Ethanol ⇌ NADH + H+ + Acetaldehyde | cytosol | 1.1.1.1, 1.1.1.71 | - | -
rxn00506: Acetaldehyde:NAD+ oxidoreductase | H2O + NAD + Acetaldehyde → NADH + Acetate + 2 H+ | cytosol | 1.2.1.3, 1.2.1.5 | - | -
rxn00175: Acetate:CoA ligase (AMP-forming) | ATP + CoA + Acetate + H+ → PPi + AMP + Acetyl-CoA | cytosol | 6.2.1.1 | - | -
rxn00704: alpha-D-Glucose 1-phosphate 1,6-phosphomutase | Glucose-1-phosphate ⇌ D-glucose-6-phosphate | cytosol | 5.4.2.2, 5.4.2.5 | - | -
rxn01977: alpha-D-Glucose 6-phosphate ketol-isomerase | D-glucose-6-phosphate ⇌ beta-D-Glucose 6-phosphate | cytosol | 5.1.3.15, 5.3.1.9 | - | -
rxn02380: beta-D-Glucose 6-phosphate ketol-isomerase | beta-D-Glucose 6-phosphate ⇌ D-fructose-6-phosphate | cytosol | 5.3.1.9 | - | -
rxn00747: D-Glyceraldehyde-3-phosphate ketol-isomerase | Glyceraldehyde3-phosphate ⇌ Glycerone-phosphate | cytosol | 5.3.1.1 | - | -
rxn00781: D-Glyceraldehyde-3-phosphate:NAD+ oxidoreductase(phosphorylating) | NAD + Phosphate + Glyceraldehyde3-phosphate ⇌ NADH + 1,3-Bisphospho-D-glycerate | cytosol | 1.2.1.12, 1.2.1.13, 1.2.1.59 | - | -
rxn01100: ATP:3-phospho-D-glycerate 1-phosphotransferase | ADP + 1,3-Bisphospho-D-glycerate → ATP + H+ + 3-Phosphoglycerate | cytosol | 2.7.2.3 | - | -
rxn01106: 2-Phospho-D-glycerate 2,3-phosphomutase | 2-Phospho-D-glycerate ⇌ 3-Phosphoglycerate | cytosol | 5.4.2.1, 5.4.2.4 | - | -
rxn01171: alpha-D-Glucose 1-epimerase | D-Glucose ⇌ beta-D-Glucose | cytosol | 5.1.3.3 | - | -
rxn01169: ATP:D-glucose 6-phosphotransferase | ATP + beta-D-Glucose → ADP + beta-D-Glucose 6-phosphate | cytosol | 2.7.1.1, 2.7.1.2 | - | -
rxn13974: pyruvate:ferredoxin 2-oxidoreductase (CoA-acetylating) | CoA + Pyruvate + 2 Oxidizedferredoxin → CO2 + Acetyl-CoA + 2 H+ + 2 Reducedferredoxin | cytosol | 1.2.7.1 | - | -